Solute transport > channels > CorA family > metal cation transporter (MRS/MGT)
Durio zibethinus, MapMan bin assignment (PLAZA 5.0)

Identifier: 24.3.3.1
Parent bin: Solute transport > channels > CorA family

Genes assigned to this bin (15):
Duzib170G0418, Duzib211G0441, Duzib052G0230, Duzib251G0215, Duzib052G1170, Duzib151G0945, Duzib138G1330, Duzib248G0084, Duzib132G0905, Duzib268G1006, Duzib235G0162, Duzib235G1314, Duzib192G0862, Duzib150G1233, Duzib052G0260
